NAD(+) biosynthesis in Podilymbus podiceps

Class: Cofactor biosynthesis. Proteins placed by automatic annotation (unreviewed entries).

Sub-pathway: nicotinamide D-ribonucleotide from 5-phospho-alpha-D-ribose 1-diphosphate and nicotinamide
Step 1 of 1: nicotinamide phosphoribosyltransferase (EC 2.4.2.12). Genes: Nampt (PODPOD_R05465, A0A7L0T4Q9)
  beta-nicotinamide D-ribonucleotide + diphosphate = 5-phospho-alpha-D-ribose 1-diphosphate + nicotinamide + H(+) [RHEA:16149]

Sub-pathway: nicotinate D-ribonucleotide from nicotinate
Step 1 of 1: nicotinate phosphoribosyltransferase (EC 6.3.4.21). Genes: Naprt (PODPOD_R09996, A0A7L0TFJ6)
  5-phospho-alpha-D-ribose 1-diphosphate + nicotinate + ATP + H2O = nicotinate beta-D-ribonucleotide + ADP + phosphate + diphosphate [RHEA:36163]

Sub-pathway: deamido-NAD(+) from nicotinate D-ribonucleotide
Step 1 of 1: nicotinate-nucleotide adenylyltransferase (EC 2.7.7.18); nicotinamide-nucleotide adenylyltransferase (EC 2.7.7.1). Genes: Nmnat1 (PODPOD_R04454, A0A7L0SG57), Nmnat3 (PODPOD_R03931, A0A7L0TB65)
  nicotinate beta-D-ribonucleotide + ATP + H(+) = deamido-NAD(+) + diphosphate [RHEA:22860]
  beta-nicotinamide D-ribonucleotide + ATP + H(+) = diphosphate + NAD(+) [RHEA:21360]

Not placed at a step:
Other members. Genes: Nadsyn1 (PODPOD_R12472, A0A7L0SIK5)
